Isopentenyl diphosphate biosynthesis via DXP pathway in Terribacillus aidingensis

Class: Isoprenoid biosynthesis. Proteins placed by automatic annotation (unreviewed entries).

Sub-pathway: isopentenyl diphosphate from 1-deoxy-D-xylulose 5-phosphate
Step 1 of 6: 1-deoxy-D-xylulose-5-phosphate reductoisomerase (EC 1.1.1.267). Genes: dxr (SAMN05421503_1322, A0A285NJM3)
  2-C-methyl-D-erythritol 4-phosphate + NADP(+) = 1-deoxy-D-xylulose 5-phosphate + NADPH + H(+) [RHEA:13717]
Step 2 of 6: 2-C-methyl-D-erythritol 4-phosphate cytidylyltransferase (EC 2.7.7.60). Genes: ispD (SAMN05421503_3351, A0A285P7R0)
  2-C-methyl-D-erythritol 4-phosphate + CTP + H(+) = 4-CDP-2-C-methyl-D-erythritol + diphosphate [RHEA:13429]
Step 3 of 6: 4-(cytidine 5'-diphospho)-2-C-methyl-D-erythritol kinase (EC 2.7.1.148). Genes: ispE (SAMN05421503_3541, A0A285PAG6)
  4-CDP-2-C-methyl-D-erythritol + ATP = 4-CDP-2-C-methyl-D-erythritol 2-phosphate + ADP + H(+) [RHEA:18437]
Step 4 of 6: 2-C-methyl-D-erythritol 2,4-cyclodiphosphate synthase (EC 4.6.1.12). Genes: ispF (SAMN05421503_3352, A0A285P965)
  4-CDP-2-C-methyl-D-erythritol 2-phosphate = 2-C-methyl-D-erythritol 2,4-cyclic diphosphate + CMP [RHEA:23864]
Step 5 of 6: (E)-4-hydroxy-3-methylbut-2-enyl-diphosphate synthase (flavodoxin) (EC 1.17.7.3). Genes: ispG (SAMN05421503_1899, A0A285NN10)
  (2E)-4-hydroxy-3-methylbut-2-enyl diphosphate + oxidized [flavodoxin] + H2O + 2 H(+) = 2-C-methyl-D-erythritol 2,4-cyclic diphosphate + reduced [flavodoxin] [RHEA:43604]
Step 6 of 6: 4-hydroxy-3-methylbut-2-enyl diphosphate reductase (EC 1.17.7.4). Genes: ispH (SAMN05421503_1904, A0A285NN32)
  isopentenyl diphosphate + 2 oxidized [2Fe-2S]-[ferredoxin] + H2O = (2E)-4-hydroxy-3-methylbut-2-enyl diphosphate + 2 reduced [2Fe-2S]-[ferredoxin] + 2 H(+) [RHEA:24488]
  dimethylallyl diphosphate + 2 oxidized [2Fe-2S]-[ferredoxin] + H2O = (2E)-4-hydroxy-3-methylbut-2-enyl diphosphate + 2 reduced [2Fe-2S]-[ferredoxin] + 2 H(+) [RHEA:24825]
